Pathway: Glycine, serine and threonine metabolism - Athalassotoga saccharophila
KEGG pathway asac00260
Organism: Athalassotoga saccharophila (Prokaryotes > Bacteria > Thermotogota > Athalassotoga)
The steps and any description are KEGG's general ones. This genome's genes are matched to them by orthology.
Class: Metabolism > Amino acid metabolism

Serine is derived from 3-phospho-D-glycerate, an intermediate of glycolysis, and glycine is derived from serine. Threonine is an essential amino acid, which animals cannot synthesize. In bacteria and plants, threonine is derived from aspartate.

Glycine cleavage system (module M00621, complete in this genome):
1) Glycine + Lipoylprotein <=> [Protein]-S8-aminomethyldihydrolipoyllysine + CO2 (R03425, EC 1.4.4.2). Catalysed by glycine cleavage system P protein (glycine dehydrogenase) subunit 1: ATHSA_1154; glycine cleavage system P protein (glycine dehydrogenase) subunit 2: ATHSA_1153.
2) [Protein]-S8-aminomethyldihydrolipoyllysine + Tetrahydrofolate <=> Dihydrolipoylprotein + 5,10-Methylenetetrahydrofolate + Ammonia (R04125, EC 2.1.2.10). Catalysed by glycine cleavage system T protein (aminomethyltransferase): ATHSA_1156.
3) Dihydrolipoylprotein => Lipoylprotein. Dihydrolipoylprotein + NAD+ <=> Lipoylprotein + NADH + H+ (R03815, EC 1.8.1.4). Catalysed by dihydrolipoyl dehydrogenase: ATHSA_0325, ATHSA_0345, ATHSA_1967.
4) From the substrate of step 2: Glycine + Tetrahydrofolate => Ammonia + 5,10-Methylenetetrahydrofolate. Glycine + Tetrahydrofolate + NAD+ <=> 5,10-Methylenetetrahydrofolate + Ammonia + CO2 + NADH + H+ (R01221, EC 1.4.1.27). Catalysed by glycine cleavage system P protein (glycine dehydrogenase) subunit 1: ATHSA_1154; glycine cleavage system P protein (glycine dehydrogenase) subunit 2: ATHSA_1153; dihydrolipoyl dehydrogenase: ATHSA_0325, ATHSA_0345, ATHSA_1967; glycine cleavage system T protein (aminomethyltransferase): ATHSA_1156; glycine cleavage system H protein: ATHSA_1155.

Threonine biosynthesis, aspartate => homoserine => threonine (module M00018, partly present):
1) L-Aspartate => 4-Phospho-L-aspartate. ATP + L-Aspartate <=> ADP + 4-Phospho-L-aspartate (R00480, EC 2.7.2.4). Catalysed by aspartate kinase: ATHSA_1062, ATHSA_1537.
2) 4-Phospho-L-aspartate => L-Aspartate 4-semialdehyde. L-Aspartate 4-semialdehyde + Orthophosphate + NADP+ <=> 4-Phospho-L-aspartate + NADPH + H+ (R02291, EC 1.2.1.11). Catalysed by aspartate-semialdehyde dehydrogenase: ATHSA_1063.
3) L-Aspartate 4-semialdehyde <=> L-Homoserine. Reaction R01773 or R01775. No gene is listed for this step.
4) L-Homoserine => O-Phospho-L-homoserine. ATP + L-Homoserine <=> ADP + O-Phospho-L-homoserine (R01771, EC 2.7.1.39). Catalysed by homoserine kinase: ATHSA_1064.
5) O-Phospho-L-homoserine => L-Threonine. O-Phospho-L-homoserine + H2O <=> L-Threonine + Orthophosphate (R01466, EC 4.2.3.1). Catalysed by threonine synthase: ATHSA_1066, ATHSA_1799.

Further reactions:
- Glycine <=> L-Serine. 5,10-Methylenetetrahydrofolate + Glycine + H2O <=> Tetrahydrofolate + L-Serine (R00945, EC 2.1.2.1). Catalysed by glycine hydroxymethyltransferase: ATHSA_1264.
- L-Serine => Pyruvate. L-Serine <=> Pyruvate + Ammonia (R00220, EC 4.3.1.17). Catalysed by L-serine dehydratase: ATHSA_1531, ATHSA_1532.
- L-Threonine <=> Glycine. L-Threonine <=> Glycine + Acetaldehyde (R00751, EC 4.1.2.48). Catalysed by threonine aldolase: ATHSA_1141.
- Glycine <=> L-2-Amino-3-oxobutanoic acid. Acetyl-CoA + Glycine <=> CoA + L-2-Amino-3-oxobutanoic acid (R00371, EC 2.3.1.29). Catalysed by glycine C-acetyltransferase: ATHSA_1157.
- Glycine <=> L-Allothreonine. L-Allothreonine <=> Glycine + Acetaldehyde (R06171, EC 4.1.2.48). Catalysed by threonine aldolase: ATHSA_1141.
- L-Threonine => L-2-Amino-3-oxobutanoic acid. L-Threonine + NAD+ <=> L-2-Amino-3-oxobutanoic acid + NADH + H+ (R01465, EC 1.1.1.103). Catalysed by threonine 3-dehydrogenase: ATHSA_1158.
- L-Serine <=> Hydroxypyruvate. L-Serine + Pyruvate <=> Hydroxypyruvate + L-Alanine (R00585, EC 2.6.1.51). Catalysed by serine---pyruvate transaminase: ATHSA_1740.
- L-Serine => L-Tryptophan. L-Serine + Indoleglycerol phosphate <=> L-Tryptophan + D-Glyceraldehyde 3-phosphate + H2O (R02722, EC 4.2.1.20). Catalysed by tryptophan synthase alpha chain: ATHSA_0984; tryptophan synthase beta chain: ATHSA_0985; tryptophan synthase beta chain: ATHSA_0925.
- D-Glycerate <=> Hydroxypyruvate. D-Glycerate + NAD+ <=> Hydroxypyruvate + NADH + H+ (R01388, EC 1.1.1.81). Catalysed by hydroxypyruvate reductase: ATHSA_1741.
- D-Glycerate <=> Hydroxypyruvate. D-Glycerate + NADP+ <=> Hydroxypyruvate + NADPH + H+ (R01392, EC 1.1.1.81). Catalysed by hydroxypyruvate reductase: ATHSA_1741.
- D-Glycerate => 2-Phospho-D-glycerate. D-Glycerate + ATP <=> 2-Phospho-D-glycerate + ADP (R08572, EC 2.7.1.165). Catalysed by glycerate 2-kinase: ATHSA_0257.
- 2-Phospho-D-glycerate <=> 3-Phospho-D-glycerate (R01518, EC 5.4.2.11, 5.4.2.12). Catalysed by 2,3-bisphosphoglycerate-dependent phosphoglycerate mutase: ATHSA_0310; 2,3-bisphosphoglycerate-independent phosphoglycerate mutase: ATHSA_1733.

Modules complete in this genome:
- Glycine cleavage system (M00621)
